A KEGG organism pathway
Organism: Celeribacter baekdonensis (Prokaryotes > Bacteria > Alphaproteobacteria > Celeribacter)
Projected from a reference pathway through KEGG orthologs, so not all of it need apply to this organism.
Only part of this genome's gene assignments is listed here.

Reactions
Perillyl aldehyde => Perillic acid. Perillyl aldehyde + H2O + NAD+ <=> Perillic acid + NADH + H+ (R06366, EC 1.2.1.3). Catalysed by aldehyde dehydrogenase (NAD+): DA792_07775, DA792_20545.

Name of this pathway: Limonene and pinene degradation - Celeribacter baekdonensis
KEGG pathway cbak00903
Class: Metabolism > Metabolism of terpenoids and polyketides
